RrC198_p1 targets (part 2 of 2)
Raphanus raphanistrum, PlantRegMap

Method: promoter scan with the factor's binding motif, no further support

Genes with the motif in their promoter, continued:
RrC2924_p3, RrC29256_p2, RrC2926_p1, RrC29285_p1, RrC292_p10, RrC292_p5, RrC2935_p3, RrC2935_p4, RrC29391_p1, RrC293_p2, RrC2942_p2, RrC2944_p1, RrC2944_p2, RrC2944_p3, RrC2944_p4, RrC2945_p2, RrC2945_p3, RrC2946_p1, RrC29499_p1, RrC2949_p2, RrC294_p1, RrC294_p7, RrC29508_p1, RrC29514_p1, RrC29517_p1,
RrC2952_p1, RrC29548_p1, RrC2954_p1, RrC2956_p2, RrC2959_p3, RrC295_p5, RrC295_p7, RrC295_p8, RrC29602_p1, RrC2961_p1, RrC2962_p1, RrC29633_p1, RrC2964_p2, RrC2964_p3, RrC296_p4, RrC296_p5, RrC2971_p2, RrC2973_p4, RrC2976_p1, RrC29837_p1, RrC2983_p1, RrC2984_p1, RrC29894_p1, RrC2989_p1, RrC298_p4,
RrC2991_p3, RrC29922_p1, RrC2993_p2, RrC29948_p1, RrC29972_p1, RrC29997_p1, RrC299_p1, RrC29_p2, RrC2_p12, RrC30030_p1, RrC3008_p3, RrC300_p6, RrC3017_p5, RrC3020_p2, RrC3025_p1, RrC30275_p1, RrC302_p1, RrC302_p7, RrC30304_p1, RrC3037_p1, RrC30411_p1, RrC3042_p4, RrC3044_p1, RrC3047_p3, RrC30486_p1,
RrC3049_p2, RrC304_p3, RrC3056_p1, RrC3058_p1, RrC3059_p1, RrC3059_p2, RrC305_p2, RrC305_p6, RrC3061_p6, RrC30624_p1, RrC3062_p3, RrC30642_p1, RrC3066_p4, RrC3067_p2, RrC3071_p6, RrC3073_p1, RrC3073_p2, RrC3075_p1, RrC30762_p1, RrC3077_p3, RrC307_p1, RrC307_p8, RrC307_p9, RrC30827_p1, RrC3083_p3,
RrC30847_p1, RrC30885_p1, RrC3088_p2, RrC3089_p1, RrC308_p6, RrC308_p7, RrC3093_p2, RrC30951_p1, RrC3096_p2, RrC3097_p2, RrC3097_p3, RrC30_p7, RrC3101_p5, RrC31026_p1, RrC3104_p2, RrC3105_p3, RrC3106_p1, RrC31098_p1, RrC310_p10, RrC310_p8, RrC310_p9, RrC3114_p4, RrC31159_p1, RrC3118_p1, RrC31193_p2,
RrC31197_p1, RrC31273_p1, RrC31307_p1, RrC3135_p3, RrC313_p10, RrC313_p11, RrC313_p12, RrC3142_p2, RrC3144_p4, RrC314_p10, RrC314_p2, RrC3152_p4, RrC31536_p1, RrC3153_p6, RrC315_p8, RrC3162_p1, RrC3163_p1, RrC3173_p3, RrC3176_p1, RrC3177_p3, RrC3177_p4, RrC3178_p2, RrC317_p5, RrC3181_p2, RrC3183_p1,
RrC318_p5, RrC31903_p1, RrC31916_p1, RrC31936_p1, RrC3195_p1, RrC3197_p1, RrC3198_p2, RrC319_p3, RrC31_p1, RrC31_p10, RrC3203_p2, RrC320_p4, RrC32147_p1, RrC3219_p1, RrC321_p2, RrC321_p4, RrC321_p6, RrC32200_p1, RrC32257_p1, RrC3225_p1, RrC3225_p2, RrC32308_p1, RrC3230_p1, RrC32318_p1, RrC3232_p3,
RrC323_p5, RrC3242_p2, RrC32435_p1, RrC32441_p1, RrC3249_p2, RrC324_p7, RrC3253_p3, RrC3253_p4, RrC3253_p5, RrC3254_p2, RrC32587_p1, RrC3259_p2, RrC325_p4, RrC3270_p2, RrC3273_p3, RrC3273_p4, RrC32744_p1, RrC3274_p1, RrC3277_p1, RrC3279_p2, RrC3279_p3, RrC327_p5, RrC3281_p2, RrC3288_p3, RrC328_p4,
RrC328_p7, RrC32_p7, RrC32_p8, RrC32_p9, RrC330_p2, RrC3311_p1, RrC3312_p1, RrC3312_p2, RrC33142_p1, RrC33157_p1, RrC33177_p1, RrC3317_p1, RrC3317_p4, RrC331_p5, RrC33203_p1, RrC3321_p2, RrC33273_p1, RrC332_p1, RrC332_p5, RrC3333_p3, RrC3334_p1, RrC3335_p2, RrC33366_p1, RrC3336_p1, RrC3337_p1,
RrC3338_p2, RrC33398_p1, RrC333_p3, RrC3341_p1, RrC3341_p4, RrC3343_p3, RrC3347_p3, RrC334_p5, RrC33507_p1, RrC3351_p4, RrC3353_p1, RrC3356_p3, RrC3359_p1, RrC3359_p2, RrC33619_p1, RrC3361_p2, RrC3361_p3, RrC3362_p4, RrC33718_p1, RrC3375_p2, RrC3376_p1, RrC3376_p2, RrC3379_p2, RrC337_p3, RrC3384_p1,
RrC3388_p1, RrC3389_p2, RrC3391_p4, RrC3393_p1, RrC3393_p2, RrC3393_p4, RrC33962_p1, RrC33973_p1, RrC33983_p1, RrC3398_p3, RrC339_p7, RrC33_p5, RrC33_p9, RrC3400_p1, RrC34053_p1, RrC3406_p2, RrC340_p10, RrC340_p9, RrC34107_p1, RrC3414_p1, RrC3415_p2, RrC3416_p1, RrC341_p3, RrC34245_p1, RrC3427_p3,
RrC342_p7, RrC34307_p1, RrC34315_p1, RrC3431_p2, RrC34322_p1, RrC3435_p2, RrC343_p5, RrC3447_p2, RrC3449_p3, RrC344_p7, RrC344_p8, RrC34520_p1, RrC3454_p4, RrC34573_p1, RrC345_p12, RrC34630_p1, RrC34632_p1, RrC3465_p4, RrC3474_p1, RrC3475_p4, RrC3475_p5, RrC347_p3, RrC347_p6, RrC34824_p1, RrC3487_p2,
RrC3488_p3, RrC3499_p2, RrC349_p2, RrC349_p5, RrC34_p13, RrC35023_p1, RrC3504_p1, RrC3505_p3, RrC3507_p2, RrC3507_p4, RrC3508_p2, RrC3512_p2, RrC3513_p1, RrC3513_p2, RrC3515_p3, RrC3516_p3, RrC3518_p2, RrC3520_p1, RrC35235_p1, RrC3530_p2, RrC3531_p1, RrC3533_p1, RrC35368_p1, RrC353_p10, RrC353_p3,
RrC353_p4, RrC3540_p4, RrC35441_p1, RrC3545_p3, RrC354_p3, RrC3551_p1, RrC3551_p3, RrC35538_p1, RrC3554_p1, RrC3559_p3, RrC35616_p1, RrC3561_p3, RrC35638_p1, RrC3565_p3, RrC3568_p3, RrC356_p2, RrC356_p4, RrC3572_p2, RrC3575_p1, RrC3579_p2, RrC357_p2, RrC357_p8, RrC3582_p2, RrC3583_p1, RrC3583_p5,
RrC358_p4, RrC3590_p1, RrC3590_p2, RrC35913_p1, RrC3598_p3, RrC3601_p1, RrC3608_p3, RrC360_p1, RrC360_p6, RrC360_p7, RrC3615_p1, RrC3616_p4, RrC36215_p1, RrC3629_p3, RrC362_p5, RrC3633_p1, RrC36386_p1, RrC363_p4, RrC3640_p3, RrC36415_p1, RrC3648_p1, RrC364_p3, RrC364_p4, RrC3653_p1, RrC36567_p1,
RrC3657_p1, RrC3657_p2, RrC365_p7, RrC36632_p1, RrC3666_p4, RrC36720_p1, RrC3672_p4, RrC3679_p3, RrC367_p1, RrC367_p2, RrC3682_p4, RrC3686_p2, RrC368_p2, RrC3690_p2, RrC36986_p1, RrC3698_p1, RrC36998_p1, RrC36_p2, RrC36_p8, RrC3702_p1, RrC3702_p3, RrC3704_p3, RrC37080_p1, RrC370_p2, RrC37158_p1,
RrC3715_p4, RrC3718_p3, RrC371_p1, RrC37217_p1, RrC3722_p2, RrC3723_p2, RrC3725_p1, RrC372_p2, RrC372_p7, RrC3733_p1, RrC3733_p2, RrC37349_p1, RrC37387_p1, RrC3739_p3, RrC3743_p1, RrC3747_p1, RrC3747_p2, RrC37525_p1, RrC3758_p2, RrC3759_p2, RrC3760_p1, RrC3761_p1, RrC3766_p2, RrC376_p4, RrC3770_p1,
RrC3771_p1, RrC3774_p1, RrC3775_p2, RrC3775_p3, RrC3777_p1, RrC377_p10, RrC377_p4, RrC377_p7, RrC377_p9, RrC3782_p3, RrC3783_p2, RrC3785_p2, RrC378_p8, RrC3790_p1, RrC3790_p2, RrC37965_p1, RrC3796_p1, RrC3796_p4, RrC3797_p1, RrC3799_p2, RrC37_p4, RrC37_p8, RrC37_p9, RrC3804_p5, RrC38086_p1,
RrC3809_p3, RrC3809_p4, RrC380_p10, RrC380_p11, RrC380_p12, RrC380_p14, RrC380_p9, RrC3810_p2, RrC3811_p3, RrC3813_p1, RrC3813_p4, RrC3814_p3, RrC3816_p3, RrC38182_p1, RrC3822_p1, RrC3822_p3, RrC3825_p1, RrC3825_p2, RrC3834_p1, RrC3836_p2, RrC38436_p1, RrC3846_p1, RrC3846_p2, RrC38523_p1, RrC38572_p1,
RrC3859_p1, RrC385_p5, RrC385_p9, RrC3866_p1, RrC3868_p2, RrC38716_p1, RrC3875_p2, RrC3875_p4, RrC3876_p1, RrC38805_p1, RrC3887_p1, RrC388_p1, RrC3891_p1, RrC3895_p1, RrC3898_p2, RrC3899_p3, RrC38_p1, RrC38_p14, RrC38_p15, RrC38_p4, RrC38_p7, RrC3906_p3, RrC390_p6, RrC390_p8, RrC3910_p2,
RrC3911_p1, RrC3913_p1, RrC3914_p1, RrC3918_p1, RrC3923_p1, RrC3923_p4, RrC3924_p1, RrC3926_p1, RrC392_p3, RrC392_p5, RrC392_p7, RrC3933_p2, RrC3939_p1, RrC393_p3, RrC3944_p2, RrC3945_p3, RrC3945_p4, RrC394_p7, RrC3952_p3, RrC3955_p3, RrC3956_p3, RrC3960_p1, RrC3960_p3, RrC3962_p2, RrC3962_p5,
RrC3967_p1, RrC396_p11, RrC396_p4, RrC396_p5, RrC3973_p1, RrC39740_p1, RrC3979_p2, RrC397_p3, RrC397_p4, RrC397_p5, RrC3984_p1, RrC3986_p1, RrC3988_p1, RrC398_p2, RrC3991_p2, RrC3995_p4, RrC39960_p1, RrC3996_p1, RrC3997_p3, RrC3998_p3, RrC39_p11, RrC39_p3, RrC39_p5, RrC3_p4, RrC3_p7,
RrC4000_p1, RrC40016_p1, RrC4001_p1, RrC40097_p1, RrC400_p4, RrC40144_p1, RrC40156_p1, RrC4019_p1, RrC401_p2, RrC401_p5, RrC4022_p1, RrC4022_p2, RrC4024_p1, RrC4024_p2, RrC4028_p2, RrC4029_p1, RrC4029_p4, RrC402_p3, RrC4037_p2, RrC4040_p2, RrC40412_p1, RrC405_p1, RrC405_p3, RrC405_p4, RrC405_p6,
RrC4061_p3, RrC4063_p2, RrC40645_p1, RrC4065_p1, RrC4069_p2, RrC4072_p4, RrC4085_p2, RrC4086_p1, RrC4090_p2, RrC4090_p3, RrC4091_p1, RrC4091_p2, RrC4091_p3, RrC40946_p1, RrC4096_p3, RrC4097_p1, RrC4097_p3, RrC40_p10, RrC4102_p2, RrC4103_p1, RrC4109_p2, RrC41145_p1, RrC41192_p1, RrC4119_p2, RrC411_p3,
RrC411_p4, RrC4122_p3, RrC4130_p2, RrC4131_p2, RrC4132_p2, RrC4137_p1, RrC4137_p2, RrC413_p9, RrC4140_p1, RrC4151_p4, RrC415_p2, RrC415_p5, RrC4161_p2, RrC41661_p1, RrC416_p6, RrC4178_p3, RrC417_p2, RrC417_p3, RrC417_p7, RrC41836_p1, RrC4188_p1, RrC4188_p2, RrC418_p1, RrC418_p4, RrC418_p5,
RrC418_p6, RrC418_p8, RrC418_p9, RrC41910_p1, RrC4193_p1, RrC4195_p1, RrC4195_p4, RrC4195_p5, RrC4195_p6, RrC41997_p1, RrC4199_p3, RrC419_p4, RrC419_p5, RrC4201_p2, RrC4210_p1, RrC4217_p1, RrC421_p8, RrC421_p9, RrC4222_p1, RrC4222_p3, RrC4229_p3, RrC4235_p1, RrC4236_p2, RrC4239_p3, RrC4249_p1,
RrC424_p7, RrC4252_p2, RrC42588_p1, RrC425_p10, RrC4264_p3, RrC4267_p1, RrC4270_p3, RrC4270_p5, RrC4270_p6, RrC4279_p2, RrC4279_p3, RrC427_p3, RrC4285_p2, RrC4286_p1, RrC4286_p2, RrC4287_p1, RrC4289_p2, RrC4289_p4, RrC428_p3, RrC4293_p1, RrC4295_p1, RrC4299_p1, RrC429_p5, RrC42_p2, RrC42_p3,
RrC42_p4, RrC42_p5, RrC4304_p3, RrC4306_p1, RrC4309_p1, RrC430_p4, RrC430_p6, RrC4313_p1, RrC4317_p2, RrC432_p5, RrC4332_p1, RrC4332_p3, RrC4340_p2, RrC4341_p1, RrC4346_p3, RrC4349_p1, RrC4349_p2, RrC4350_p2, RrC4354_p1, RrC4356_p1, RrC4356_p5, RrC4359_p1, RrC435_p5, RrC435_p9, RrC4360_p2,
RrC4372_p2, RrC437_p1, RrC43812_p1, RrC4382_p1, RrC4382_p5, RrC438_p5, RrC4393_p3, RrC4393_p4, RrC4395_p1, RrC43_p13, RrC4400_p1, RrC4408_p2, RrC4409_p2, RrC4410_p2, RrC4414_p2, RrC4416_p4, RrC441_p6, RrC4422_p1, RrC4424_p2, RrC4430_p2, RrC4431_p1, RrC4431_p2, RrC4433_p3, RrC44348_p1, RrC4436_p1,
RrC4438_p2, RrC4439_p2, RrC4447_p2, RrC444_p1, RrC444_p3, RrC4452_p1, RrC4457_p1, RrC4465_p2, RrC4465_p4, RrC4468_p3, RrC4470_p6, RrC4471_p2, RrC4471_p3, RrC4474_p3, RrC4478_p2, RrC447_p3, RrC4480_p1, RrC4482_p1, RrC4486_p2, RrC448_p7, RrC448_p8, RrC4491_p1, RrC4491_p3, RrC4497_p1, RrC4497_p2,
RrC44985_p1, RrC44_p12, RrC44_p9, RrC4501_p1, RrC4502_p1, RrC4505_p2, RrC4505_p4, RrC45076_p1, RrC4510_p1, RrC4518_p1, RrC451_p2, RrC451_p4, RrC451_p7, RrC451_p9, RrC45208_p1, RrC4529_p4, RrC4529_p5, RrC4533_p2, RrC4547_p1, RrC4548_p2, RrC4549_p2, RrC454_p2, RrC4554_p2, RrC4558_p3, RrC455_p5,
RrC455_p8, RrC4565_p5, RrC4566_p1, RrC4567_p1, RrC456_p4, RrC456_p7, RrC456_p8, RrC4570_p1, RrC4577_p5, RrC4577_p6, RrC4587_p1, RrC458_p6, RrC4594_p1, RrC4594_p6, RrC4596_p1, RrC4599_p1, RrC459_p6, RrC45_p1, RrC4600_p1, RrC46022_p1, RrC4604_p2, RrC460_p4, RrC46136_p1, RrC4615_p2, RrC4617_p2,
RrC4617_p3, RrC46182_p1, RrC4618_p1, RrC4628_p3, RrC4631_p1, RrC463_p2, RrC463_p3, RrC4640_p2, RrC4648_p2, RrC4649_p1, RrC4649_p4, RrC464_p6, RrC4650_p1, RrC4651_p1, RrC46531_p1, RrC4654_p3, RrC465_p7, RrC4663_p4, RrC4663_p5, RrC4663_p7, RrC4664_p1, RrC4665_p5, RrC466_p1, RrC466_p7, RrC4673_p1,
RrC46746_p1, RrC4676_p4, RrC4677_p1, RrC467_p3, RrC467_p4, RrC4683_p2, RrC4686_p1, RrC4688_p1, RrC4692_p1, RrC4695_p1, RrC46983_p1, RrC46_p2, RrC46_p3, RrC46_p4, RrC46_p7, RrC4700_p2, RrC4700_p3, RrC4706_p1, RrC4707_p2, RrC4712_p1, RrC4713_p1, RrC4714_p1, RrC4717_p2, RrC4719_p1, RrC47211_p1,
RrC4724_p1, RrC4724_p3, RrC4728_p1, RrC472_p4, RrC472_p6, RrC4732_p1, RrC4737_p4, RrC4742_p3, RrC4755_p1, RrC4758_p1, RrC4758_p2, RrC4759_p1, RrC475_p2, RrC4760_p1, RrC4760_p2, RrC4761_p3, RrC4766_p3, RrC4766_p4, RrC4774_p1, RrC47807_p1, RrC4780_p1, RrC4782_p1, RrC4782_p3, RrC4797_p1, RrC47_p10,
RrC4804_p1, RrC4805_p1, RrC4812_p2, RrC4812_p3, RrC4817_p3, RrC481_p3, RrC4820_p1, RrC4820_p2, RrC4823_p2, RrC4829_p1, RrC482_p2, RrC482_p4, RrC48312_p1, RrC4834_p2, RrC4835_p3, RrC4837_p1, RrC4840_p1, RrC4840_p2, RrC4842_p2, RrC4845_p1, RrC4846_p1, RrC4847_p1, RrC4847_p2, RrC4855_p1, RrC4855_p2,
RrC4856_p1, RrC4856_p2, RrC4869_p2, RrC4871_p2, RrC4878_p2, RrC4879_p3, RrC487_p1, RrC4883_p1, RrC4885_p3, RrC488_p3, RrC4893_p1, RrC4896_p2, RrC4898_p3, RrC489_p1, RrC489_p5, RrC48_p10, RrC48_p16, RrC48_p17, RrC48_p2, RrC48_p3, RrC48_p9, RrC4904_p5, RrC4906_p1, RrC4910_p3, RrC4917_p3,
RrC4927_p1, RrC492_p1, RrC492_p2, RrC492_p9, RrC4943_p2, RrC4945_p2, RrC4949_p3, RrC4956_p1, RrC4958_p1, RrC4958_p5, RrC49599_p1, RrC4959_p1, RrC495_p5, RrC4966_p1, RrC496_p4, RrC4970_p2, RrC4972_p1, RrC4974_p1, RrC4976_p1, RrC4979_p1, RrC497_p4, RrC497_p5, RrC4981_p2, RrC4986_p2, RrC4986_p3,
RrC4987_p2, RrC4988_p2, RrC4992_p1, RrC499_p4, RrC499_p5, RrC49_p6, RrC49_p9, RrC4_p1, RrC4_p2, RrC4_p23, RrC4_p24, RrC5009_p2, RrC5009_p3, RrC500_p6, RrC5017_p1, RrC501_p4, RrC501_p5, RrC5021_p1, RrC5024_p1, RrC5028_p1, RrC502_p5, RrC5048_p1, RrC5050_p1, RrC5054_p3, RrC50568_p1,
RrC5057_p1, RrC505_p3, RrC5063_p2, RrC506_p1, RrC506_p2, RrC506_p7, RrC5071_p1, RrC507_p2, RrC5086_p2, RrC5087_p1, RrC508_p3, RrC5091_p3, RrC5095_p3, RrC5107_p1, RrC5110_p2, RrC5112_p2, RrC51171_p1, RrC5117_p3, RrC5125_p3, RrC5128_p2, RrC5130_p1, RrC5132_p1, RrC5132_p3, RrC5136_p1, RrC5139_p1,
RrC513_p4, RrC5147_p2, RrC5148_p2, RrC5148_p3, RrC514_p5, RrC51575_p1, RrC5157_p2, RrC51619_p1, RrC5161_p2, RrC5167_p3, RrC5174_p1, RrC5175_p3, RrC5178_p2, RrC517_p2, RrC517_p3, RrC5188_p2, RrC5194_p3, RrC5195_p2, RrC519_p5, RrC51_p6, RrC5200_p1, RrC5201_p1, RrC520_p5, RrC5221_p2, RrC5224_p3,
RrC5227_p1, RrC522_p2, RrC522_p8, RrC5235_p3, RrC5237_p1, RrC523_p4, RrC523_p5, RrC5248_p1, RrC524_p4, RrC524_p5, RrC5253_p2, RrC5253_p3, RrC5259_p3, RrC525_p4, RrC526_p3, RrC5274_p2, RrC527_p6, RrC5281_p1, RrC5282_p1, RrC5282_p3, RrC5283_p1, RrC5285_p1, RrC5286_p2, RrC5287_p3, RrC528_p3,
RrC528_p7, RrC5295_p2, RrC5297_p2, RrC529_p4, RrC52_p7, RrC5301_p1, RrC5303_p2, RrC5306_p2, RrC5306_p3, RrC5308_p2, RrC530_p1, RrC530_p3, RrC530_p4, RrC530_p5, RrC530_p8, RrC53119_p1, RrC5315_p4, RrC5320_p1, RrC5323_p3, RrC533_p2, RrC533_p3, RrC5340_p2, RrC5341_p3, RrC5342_p1, RrC5347_p2,
RrC5349_p1, RrC5350_p2, RrC5351_p1, RrC5351_p2, RrC53544_p1, RrC5358_p1, RrC5365_p4, RrC5370_p2, RrC5370_p3, RrC5374_p1, RrC5376_p3, RrC5377_p1, RrC5379_p3, RrC537_p1, RrC537_p3, RrC5383_p1, RrC5385_p1, RrC538_p4, RrC538_p6, RrC538_p7, RrC5392_p2, RrC53970_p1, RrC53_p7, RrC53_p9, RrC5400_p3,
RrC5401_p3, RrC5405_p1, RrC5408_p2, RrC540_p2, RrC540_p5, RrC5410_p1, RrC5413_p1, RrC5414_p1, RrC5416_p1, RrC541_p2, RrC5421_p2, RrC5421_p3, RrC5424_p1, RrC5424_p3, RrC5429_p2, RrC542_p1, RrC543_p5, RrC543_p6, RrC5447_p2, RrC544_p6, RrC5450_p1, RrC5457_p1, RrC5462_p2, RrC5464_p1, RrC546_p1,
RrC546_p8, RrC547_p3, RrC5482_p3, RrC5490_p1, RrC5497_p1, RrC54988_p1, RrC5499_p1, RrC5499_p2, RrC549_p2, RrC5504_p1, RrC5510_p3, RrC5511_p2, RrC5518_p1, RrC551_p1, RrC5521_p1, RrC5528_p1, RrC552_p1, RrC552_p3, RrC552_p6, RrC5533_p1, RrC5535_p1, RrC5541_p3, RrC5541_p4, RrC5546_p1, RrC554_p7,
RrC5551_p1, RrC5553_p1, RrC5553_p2, RrC555_p1, RrC555_p7, RrC5561_p4, RrC556_p5, RrC5571_p1, RrC5582_p1, RrC5585_p3, RrC558_p2, RrC5590_p3, RrC5595_p1, RrC5598_p2, RrC5598_p4, RrC559_p7, RrC55_p10, RrC55_p11, RrC55_p4, RrC55_p6, RrC5604_p1, RrC5608_p1, RrC5611_p5, RrC5613_p2, RrC5620_p4,
RrC5621_p1, RrC5629_p1, RrC5633_p2, RrC5638_p1, RrC563_p2, RrC5645_p1, RrC5645_p2, RrC5656_p2, RrC565_p6, RrC565_p7, RrC5662_p1, RrC5664_p1, RrC5670_p3, RrC5674_p1, RrC5675_p2, RrC567_p7, RrC5684_p1, RrC568_p2, RrC568_p6, RrC5690_p1, RrC5703_p1, RrC5703_p2, RrC5704_p1, RrC570_p2, RrC5712_p2,
RrC57167_p1, RrC5717_p1, RrC5721_p1, RrC5721_p2, RrC5721_p3, RrC5725_p1, RrC5740_p2, RrC5744_p1, RrC574_p2, RrC574_p5, RrC5752_p2, RrC5759_p1, RrC575_p9, RrC5760_p1, RrC5760_p2, RrC5762_p1, RrC5768_p1, RrC576_p1, RrC576_p4, RrC577_p3, RrC5781_p2, RrC5781_p3, RrC5788_p2, RrC5791_p3, RrC5792_p2,
RrC5793_p3, RrC5795_p4, RrC579_p2, RrC57_p1, RrC57_p4, RrC57_p6, RrC5804_p3, RrC5809_p2, RrC580_p2, RrC5810_p1, RrC5814_p1, RrC58191_p1, RrC581_p3, RrC5820_p3, RrC5821_p1, RrC5826_p3, RrC5832_p2, RrC5837_p3, RrC5839_p1, RrC5839_p4, RrC583_p2, RrC5845_p1, RrC584_p2, RrC584_p7, RrC5854_p5,
RrC58587_p1, RrC585_p5, RrC5861_p4, RrC5863_p2, RrC5865_p1, RrC586_p2, RrC586_p3, RrC5873_p1, RrC5874_p1, RrC5877_p1, RrC5881_p2, RrC58852_p1, RrC588_p6, RrC5892_p3, RrC5898_p1, RrC5899_p3, RrC589_p7, RrC5907_p1, RrC5913_p2, RrC591_p10, RrC5920_p1, RrC5927_p1, RrC5927_p3, RrC5931_p2, RrC5935_p2,
RrC5936_p3, RrC5941_p3, RrC5943_p1, RrC5957_p3, RrC5958_p1, RrC595_p7, RrC5963_p1, RrC5965_p1, RrC5966_p1, RrC5975_p2, RrC5979_p3, RrC597_p4, RrC5980_p1, RrC5982_p1, RrC5984_p1, RrC5988_p3, RrC5995_p1, RrC5996_p2, RrC5996_p3, RrC5999_p1, RrC59_p1, RrC59_p7, RrC5_p9, RrC6004_p1, RrC6009_p2,
RrC600_p6, RrC600_p7, RrC6010_p2, RrC6012_p1, RrC6014_p2, RrC6015_p2, RrC6017_p2, RrC6028_p1, RrC602_p1, RrC602_p2, RrC602_p4, RrC602_p5, RrC6039_p1, RrC6039_p2, RrC605_p4, RrC6065_p2, RrC6068_p1, RrC606_p1, RrC606_p10, RrC606_p2, RrC606_p4, RrC606_p8, RrC6071_p2, RrC6072_p1, RrC6073_p2,
RrC6076_p2, RrC6078_p1, RrC6078_p2, RrC60858_p1, RrC6092_p1, RrC6094_p3, RrC6097_p2, RrC60_p4, RrC60_p9, RrC6105_p1, RrC6106_p2, RrC6107_p3, RrC610_p1, RrC610_p2, RrC6110_p1, RrC6110_p2, RrC611_p6, RrC6121_p2, RrC6123_p1, RrC6125_p1, RrC613_p3, RrC6142_p4, RrC6146_p3, RrC614_p9, RrC6153_p1,
RrC6154_p1, RrC61553_p1, RrC6160_p2, RrC61688_p1, RrC616_p1, RrC616_p3, RrC617_p2, RrC6180_p4, RrC61838_p1, RrC6184_p1, RrC6184_p3, RrC6186_p2, RrC6188_p1, RrC6189_p1, RrC618_p3, RrC6192_p1, RrC6195_p2, RrC6195_p3, RrC61_p3, RrC61_p5, RrC61_p9, RrC6201_p1, RrC6204_p1, RrC6204_p2, RrC6207_p1,
RrC6213_p2, RrC6214_p2, RrC621_p2, RrC621_p3, RrC621_p7, RrC6220_p1, RrC622_p4, RrC6230_p2, RrC6231_p2, RrC623_p1, RrC623_p2, RrC623_p5, RrC6240_p2, RrC6244_p1, RrC624_p8, RrC6257_p1, RrC6257_p3, RrC6259_p2, RrC6261_p2, RrC6267_p1, RrC6279_p2, RrC6284_p2, RrC6284_p3, RrC6288_p2, RrC628_p3,
RrC6290_p1, RrC62919_p1, RrC6292_p1, RrC629_p8, RrC629_p9, RrC62_p1, RrC62_p6, RrC6303_p1, RrC6307_p1, RrC630_p7, RrC6315_p1, RrC6315_p3, RrC6322_p1, RrC6323_p1, RrC6323_p2, RrC6324_p1, RrC6334_p4, RrC6347_p1, RrC6357_p3, RrC6361_p3, RrC6369_p2, RrC636_p4, RrC636_p6, RrC636_p8, RrC6370_p1,
RrC6374_p1, RrC6375_p1, RrC6376_p1, RrC637_p3, RrC637_p4, RrC6394_p1, RrC6396_p1, RrC63970_p1, RrC639_p1, RrC639_p2, RrC63_p2, RrC6400_p1, RrC6406_p2, RrC6409_p2, RrC6409_p3, RrC640_p7, RrC6413_p2, RrC6416_p1, RrC6417_p1, RrC641_p5, RrC642_p1, RrC6439_p2, RrC6439_p3, RrC643_p1, RrC6454_p2,
RrC6456_p2, RrC6459_p1, RrC645_p1, RrC6461_p1, RrC6461_p3, RrC6463_p2, RrC6463_p3, RrC6463_p4, RrC6465_p1, RrC6468_p1, RrC6475_p3, RrC6478_p2, RrC647_p7, RrC6480_p2, RrC6485_p1, RrC648_p4, RrC648_p5, RrC648_p8, RrC6494_p2, RrC64_p2, RrC64_p3, RrC6508_p3, RrC6508_p4, RrC650_p8, RrC6511_p2,
RrC6517_p1, RrC6518_p1, RrC651_p2, RrC652_p1, RrC652_p3, RrC652_p4, RrC653_p5, RrC6543_p2, RrC6545_p1, RrC654_p1, RrC654_p4, RrC6552_p2, RrC6553_p1, RrC6557_p2, RrC6560_p1, RrC6564_p2, RrC6579_p1, RrC6579_p2, RrC6581_p3, RrC6584_p2, RrC6586_p1, RrC658_p3, RrC6597_p1, RrC6601_p1, RrC6603_p1,
RrC6606_p2, RrC660_p1, RrC660_p7, RrC6610_p1, RrC6611_p1, RrC6617_p1, RrC6617_p2, RrC6626_p1, RrC662_p5, RrC6634_p1, RrC6637_p1, RrC6639_p2, RrC663_p2, RrC663_p3, RrC6642_p3, RrC6643_p1, RrC6655_p2, RrC6659_p1, RrC6667_p3, RrC666_p5, RrC6670_p2, RrC6670_p3, RrC6683_p1, RrC6686_p1, RrC668_p1,
RrC6699_p1, RrC6699_p2, RrC66_p1, RrC66_p5, RrC670_p1, RrC6712_p2, RrC671_p2, RrC671_p3, RrC671_p4, RrC6722_p1, RrC6723_p1, RrC672_p4, RrC6733_p2, RrC6734_p2, RrC6734_p3, RrC6737_p3, RrC673_p4, RrC674_p4, RrC674_p5, RrC6751_p2, RrC6770_p1, RrC6770_p2, RrC6772_p2, RrC6782_p1, RrC6782_p2,
RrC6790_p2, RrC6796_p1, RrC6798_p2, RrC6798_p3, RrC6798_p4, RrC6799_p1, RrC67_p7, RrC6805_p1, RrC6808_p4, RrC680_p2, RrC6810_p2, RrC6818_p1, RrC6823_p3, RrC682_p2, RrC6831_p4, RrC6835_p1, RrC683_p1, RrC6840_p1, RrC6840_p2, RrC6840_p3, RrC6846_p1, RrC684_p3, RrC684_p4, RrC684_p5, RrC6851_p1,
RrC6857_p1, RrC685_p7, RrC686_p9, RrC6870_p2, RrC6872_p2, RrC6873_p1, RrC6876_p3, RrC6877_p1, RrC6884_p1, RrC688_p1, RrC6895_p1, RrC689_p1, RrC68_p1, RrC68_p9, RrC6923_p2, RrC6929_p2, RrC6932_p1, RrC6932_p2, RrC693_p4, RrC693_p5, RrC694_p2, RrC694_p3, RrC695_p1, RrC6960_p1, RrC6965_p2,
RrC6968_p2, RrC6979_p1, RrC6982_p2, RrC6989_p1, RrC698_p2, RrC6999_p2, RrC69_p1, RrC6_p12, RrC6_p3, RrC6_p5, RrC7008_p1, RrC700_p1, RrC700_p6, RrC7014_p1, RrC7016_p1, RrC7018_p1, RrC7019_p1, RrC701_p3, RrC7028_p2, RrC7030_p1, RrC7030_p2, RrC7031_p1, RrC7034_p4, RrC7037_p2, RrC705_p2,
RrC7066_p1, RrC707_p7, RrC7081_p1, RrC70_p2, RrC70_p4, RrC70_p8, RrC7100_p2, RrC710_p1, RrC7112_p1, RrC7114_p2, RrC7127_p2, RrC7128_p1, RrC7137_p1, RrC7138_p1, RrC713_p3, RrC713_p4, RrC7148_p2, RrC7158_p1, RrC715_p1, RrC7164_p1, RrC7167_p2, RrC7168_p1, RrC716_p2, RrC7179_p2, RrC717_p3,
RrC7181_p1, RrC7187_p1, RrC7189_p1, RrC718_p3, RrC718_p7, RrC7197_p1, RrC7198_p1, RrC7199_p1, RrC719_p10, RrC719_p8, RrC71_p1, RrC7206_p2, RrC720_p2, RrC7220_p1, RrC7228_p2, RrC722_p2, RrC7235_p2, RrC7238_p2, RrC723_p1, RrC723_p2, RrC723_p3, RrC724_p1, RrC724_p3, RrC724_p4, RrC725_p3,
RrC7261_p3, RrC7261_p4, RrC7265_p2, RrC7266_p1, RrC726_p1, RrC7272_p2, RrC7274_p1, RrC727_p1, RrC7281_p1, RrC7288_p1, RrC7288_p2, RrC728_p4, RrC729_p3, RrC7303_p1, RrC7303_p2, RrC7304_p2, RrC7309_p2, RrC7310_p1, RrC7311_p3, RrC7312_p1, RrC7317_p2, RrC731_p4, RrC7326_p1, RrC7334_p1, RrC7336_p1,
RrC7339_p2, RrC7346_p1, RrC734_p1, RrC7351_p1, RrC7357_p1, RrC7358_p1, RrC7358_p2, RrC7359_p1, RrC7359_p2, RrC735_p5, RrC7364_p1, RrC7365_p3, RrC736_p1, RrC736_p6, RrC738_p6, RrC739_p3, RrC739_p4, RrC739_p5, RrC7404_p2, RrC740_p4, RrC7415_p1, RrC7418_p1, RrC7423_p1, RrC742_p3, RrC7430_p1,
RrC7435_p2, RrC7443_p3, RrC7463_p1, RrC746_p2, RrC7472_p2, RrC7474_p1, RrC7481_p2, RrC7482_p1, RrC748_p4, RrC74_p4, RrC7500_p1, RrC7510_p2, RrC7511_p1, RrC7511_p2, RrC7516_p1, RrC7516_p2, RrC7525_p1, RrC7525_p2, RrC7529_p2, RrC7531_p2, RrC753_p2, RrC753_p3, RrC7542_p2, RrC7544_p1, RrC7544_p3,
RrC754_p1, RrC754_p8, RrC7552_p1, RrC7555_p1, RrC7556_p1, RrC755_p4, RrC7562_p1, RrC7567_p2, RrC7568_p2, RrC7568_p4, RrC7569_p4, RrC7573_p1, RrC7580_p1, RrC7580_p2, RrC7582_p1, RrC7587_p1, RrC7589_p2, RrC758_p1, RrC7594_p2, RrC7603_p1, RrC7604_p1, RrC7604_p3, RrC760_p6, RrC7610_p1, RrC7610_p2,
RrC7610_p3, RrC7622_p3, RrC764_p6, RrC764_p7, RrC7654_p2, RrC7659_p2, RrC765_p1, RrC765_p5, RrC7661_p2, RrC7662_p1, RrC7675_p1, RrC7675_p2, RrC7678_p1, RrC767_p4, RrC7681_p1, RrC7687_p1, RrC768_p3, RrC769_p2, RrC769_p3, RrC76_p1, RrC7704_p2, RrC7714_p2, RrC772_p3, RrC7730_p1, RrC7730_p2,
RrC773_p1, RrC774_p4, RrC774_p6, RrC7759_p3, RrC7765_p1, RrC7765_p2, RrC7765_p3, RrC776_p5, RrC776_p6, RrC7770_p2, RrC7771_p1, RrC777_p4, RrC7780_p1, RrC7781_p3, RrC7787_p1, RrC778_p4, RrC7791_p1, RrC7793_p1, RrC7796_p1, RrC7798_p1, RrC779_p1, RrC779_p6, RrC7805_p1, RrC7807_p2, RrC780_p6,
RrC7811_p1, RrC7813_p1, RrC7814_p2, RrC7818_p3, RrC7818_p4, RrC781_p2, RrC781_p5, RrC7827_p2, RrC7837_p1, RrC7837_p2, RrC7839_p1, RrC783_p2, RrC7849_p1, RrC784_p2, RrC7852_p4, RrC7857_p1, RrC7858_p1, RrC7859_p1, RrC7870_p1, RrC7873_p1, RrC7884_p1, RrC7886_p1, RrC7891_p1, RrC7892_p2, RrC7894_p2,
RrC7898_p1, RrC7899_p1, RrC789_p1, RrC7901_p1, RrC7904_p1, RrC7913_p1, RrC7918_p1, RrC7919_p1, RrC791_p3, RrC791_p4, RrC7921_p1, RrC7921_p5, RrC792_p3, RrC792_p8, RrC793_p1, RrC793_p3, RrC7941_p3, RrC7951_p2, RrC7952_p3, RrC7954_p1, RrC7958_p3, RrC7959_p2, RrC7962_p1, RrC7978_p4, RrC797_p6,
RrC7982_p1, RrC7986_p1, RrC798_p4, RrC798_p6, RrC7996_p1, RrC7996_p3, RrC79_p2, RrC79_p8, RrC7_p12, RrC7_p13, RrC7_p15, RrC7_p8, RrC7_p9, RrC8000_p1, RrC8002_p1, RrC801_p4, RrC801_p6, RrC8027_p2, RrC802_p2, RrC803_p4, RrC8043_p2, RrC8044_p1, RrC804_p6, RrC8051_p2, RrC8051_p3,
RrC8053_p1, RrC8057_p2, RrC8058_p1, RrC8063_p1, RrC8065_p2, RrC806_p1, RrC806_p5, RrC806_p7, RrC8077_p2, RrC807_p1, RrC807_p2, RrC807_p3, RrC8081_p1, RrC808_p3, RrC8095_p2, RrC809_p3, RrC809_p4, RrC809_p5, RrC80_p14, RrC80_p7, RrC8105_p1, RrC810_p2, RrC8111_p1, RrC811_p2, RrC811_p5,
RrC8128_p3, RrC8129_p2, RrC8140_p1, RrC8146_p2, RrC8150_p2, RrC815_p2, RrC8168_p2, RrC817_p5, RrC8181_p1, RrC8186_p2, RrC8186_p3, RrC8188_p2, RrC8191_p2, RrC8194_p3, RrC8196_p1, RrC81_p3, RrC81_p6, RrC81_p8, RrC8204_p1, RrC8216_p1, RrC8219_p1, RrC821_p2, RrC8224_p1, RrC8226_p2, RrC8231_p1,
RrC8231_p3, RrC823_p5, RrC823_p7, RrC8242_p1, RrC8244_p1, RrC8247_p3, RrC8249_p2, RrC824_p4, RrC824_p5, RrC824_p6, RrC8252_p1, RrC8255_p1, RrC8258_p1, RrC8259_p1, RrC825_p4, RrC825_p5, RrC826_p5, RrC8278_p1, RrC8287_p2, RrC828_p3, RrC8294_p1, RrC8295_p1, RrC829_p1, RrC829_p5, RrC82_p10,
RrC82_p3, RrC8307_p1, RrC8307_p2, RrC8309_p1, RrC8309_p2, RrC830_p2, RrC8311_p1, RrC8320_p3, RrC8333_p1, RrC8334_p1, RrC833_p1, RrC8346_p1, RrC8351_p3, RrC8358_p2, RrC8360_p1, RrC836_p7, RrC83_p12, RrC8406_p2, RrC840_p1, RrC840_p7, RrC8415_p1, RrC841_p4, RrC841_p6, RrC8423_p1, RrC8424_p1,
RrC8427_p2, RrC842_p10, RrC8434_p2, RrC845_p1, RrC845_p5, RrC8464_p1, RrC8465_p3, RrC8466_p2, RrC847_p5, RrC8488_p1, RrC8494_p2, RrC84_p1, RrC8503_p1, RrC850_p2, RrC8522_p1, RrC8522_p2, RrC852_p5, RrC852_p7, RrC8531_p1, RrC8545_p1, RrC8545_p2, RrC8548_p1, RrC854_p4, RrC854_p7, RrC8554_p1,
RrC855_p2, RrC8561_p2, RrC8564_p3, RrC8574_p1, RrC857_p5, RrC8584_p1, RrC858_p2, RrC8594_p1, RrC859_p3, RrC860_p1, RrC860_p3, RrC8628_p1, RrC862_p5, RrC862_p7, RrC8630_p1, RrC8634_p1, RrC8641_p1, RrC8642_p1, RrC864_p2, RrC864_p5, RrC865_p1, RrC8670_p1, RrC8672_p1, RrC8683_p1, RrC8683_p2,
RrC8685_p2, RrC869_p1, RrC86_p10, RrC86_p7, RrC8706_p1, RrC870_p1, RrC8713_p1, RrC8714_p1, RrC8720_p1, RrC8721_p1, RrC872_p2, RrC8734_p1, RrC8736_p1, RrC873_p1, RrC8741_p2, RrC8749_p1, RrC8749_p2, RrC8758_p1, RrC876_p3, RrC876_p4, RrC8776_p1, RrC8777_p2, RrC8779_p2, RrC8780_p1, RrC879_p4,
RrC87_p13, RrC87_p16, RrC8806_p3, RrC8812_p1, RrC8813_p2, RrC8813_p3, RrC8815_p1, RrC8819_p1, RrC881_p3, RrC881_p4, RrC8820_p2, RrC8827_p3, RrC8835_p1, RrC8838_p1, RrC884_p3, RrC884_p4, RrC8850_p2, RrC8867_p1, RrC887_p2, RrC8886_p2, RrC8888_p6, RrC8890_p2, RrC8892_p1, RrC8898_p1, RrC8905_p2,
RrC8905_p3, RrC8908_p1, RrC890_p3, RrC8914_p2, RrC8917_p1, RrC891_p5, RrC8923_p2, RrC8928_p2, RrC892_p1, RrC8937_p1, RrC893_p4, RrC8943_p1, RrC8943_p2, RrC8948_p1, RrC894_p3, RrC8958_p2, RrC896_p1, RrC896_p2, RrC8981_p1, RrC8983_p2, RrC8988_p1, RrC8994_p1, RrC899_p4, RrC89_p2, RrC89_p7,
RrC89_p8, RrC8_p12, RrC8_p13, RrC9001_p1, RrC9009_p1, RrC900_p7, RrC901_p5, RrC901_p8, RrC902_p2, RrC9037_p1, RrC9048_p1, RrC904_p4, RrC9060_p2, RrC907_p1, RrC907_p3, RrC9082_p1, RrC908_p5, RrC908_p6, RrC9094_p1, RrC9095_p1, RrC9099_p1, RrC909_p1, RrC909_p2, RrC9102_p3, RrC9105_p2,
RrC9114_p2, RrC9123_p2, RrC912_p3, RrC912_p4, RrC9135_p1, RrC9136_p1, RrC914_p1, RrC914_p2, RrC914_p3, RrC915_p2, RrC9163_p1, RrC916_p4, RrC9176_p1, RrC917_p1, RrC9188_p1, RrC918_p4, RrC918_p7, RrC9191_p1, RrC919_p2, RrC919_p3, RrC91_p6, RrC9201_p2, RrC9212_p2, RrC921_p4, RrC9233_p4,
RrC9234_p1, RrC9234_p2, RrC9235_p1, RrC923_p3, RrC9249_p2, RrC925_p1, RrC9262_p2, RrC9262_p4, RrC9267_p1, RrC9271_p1, RrC928_p4, RrC9293_p1, RrC9294_p1, RrC9295_p2, RrC92_p4, RrC930_p3, RrC9311_p1, RrC9312_p1, RrC9316_p2, RrC9317_p1, RrC9319_p1, RrC931_p3, RrC931_p4, RrC9328_p2, RrC9331_p1,
RrC933_p4, RrC9350_p1, RrC9359_p1, RrC9362_p1, RrC9368_p2, RrC936_p8, RrC9379_p1, RrC937_p8, RrC9382_p2, RrC9389_p1, RrC938_p6, RrC9391_p1, RrC93_p2, RrC9405_p1, RrC9424_p2, RrC9429_p2, RrC942_p6, RrC9433_p1, RrC9433_p2, RrC943_p2, RrC943_p4, RrC943_p5, RrC9440_p3, RrC9445_p2, RrC944_p5,
RrC944_p6, RrC9454_p1, RrC9454_p2, RrC9456_p2, RrC9466_p2, RrC946_p2, RrC946_p4, RrC9477_p1, RrC947_p4, RrC948_p2, RrC949_p1, RrC949_p6, RrC9508_p2, RrC9509_p2, RrC950_p1, RrC9510_p2, RrC9516_p2, RrC951_p8, RrC9525_p1, RrC9528_p2, RrC9541_p1, RrC9552_p1, RrC9558_p1, RrC9568_p1, RrC9585_p1,
RrC9587_p1, RrC9588_p1, RrC958_p6, RrC9598_p1, RrC9602_p1, RrC9602_p2, RrC9610_p2, RrC9621_p1, RrC9622_p2, RrC962_p3, RrC962_p4, RrC962_p5, RrC9631_p1, RrC9633_p1, RrC9645_p1, RrC9648_p1, RrC964_p1, RrC964_p5, RrC965_p4, RrC9687_p1, RrC9694_p3, RrC9695_p2, RrC9695_p3, RrC9696_p1, RrC9711_p2,
RrC9715_p1, RrC9715_p3, RrC9716_p1, RrC9718_p1, RrC971_p1, RrC971_p2, RrC9731_p1, RrC9739_p1, RrC973_p9, RrC974_p7, RrC9751_p2, RrC976_p2, RrC976_p7, RrC9773_p1, RrC9774_p2, RrC9775_p2, RrC977_p3, RrC977_p4, RrC9784_p1, RrC9788_p1, RrC978_p3, RrC9791_p2, RrC97_p6, RrC9802_p2, RrC980_p1,
RrC9833_p1, RrC9846_p2, RrC9847_p1, RrC9847_p2, RrC984_p2, RrC9860_p1, RrC9865_p3, RrC9866_p1, RrC986_p1, RrC987_p5, RrC9896_p1, RrC98_p1, RrC98_p13, RrC98_p8, RrC9908_p2, RrC990_p1, RrC9910_p1, RrC9916_p2, RrC9917_p2, RrC991_p2, RrC991_p3, RrC991_p4, RrC9926_p1, RrC993_p5, RrC9947_p2,
RrC995_p1, RrC995_p2, RrC9978_p1, RrC997_p1, RrC997_p5, RrC9989_p1, RrC9992_p1, RrC999_p2, RrC999_p6, RrC99_p3, RrC9_p4, RrC9_p7, RrC9_p8
